Organism: Podargus strigoides. Proteins placed by automatic annotation (unreviewed entries).

Sub-pathway: pyridoxine 5'-phosphate from D-erythrose 4-phosphate
Step 3 of 5: phosphoserine transaminase (EC 2.6.1.52). Genes: Psat1 (PODSTR_R01333, A0A7L4H5P8)
  O-phospho-L-serine + 2-oxoglutarate = 3-phosphooxypyruvate + L-glutamate [RHEA:14329]

Pathway: pyridoxine 5'-phosphate biosynthesis (cofactor biosynthesis) in Podargus strigoides.
